Pathway: Sulfur relay system - Corynebacterium epidermidicanis
KEGG pathway cei04122
Organism: Corynebacterium epidermidicanis (Prokaryotes > Bacteria > Actinomycetota > Corynebacterium)
Projected from a reference pathway through KEGG orthologs, so not all of it need apply to this organism.
Class: Genetic Information Processing > Folding, sorting and degradation

Ubiquitin and ubiquitin-like proteins (Ubls) are signalling messengers that control many cellular functions, such as cell proliferation, apoptosis, and DNA repair. It is suggested that Ub-protein modification evolved from prokaryotic sulfurtransfer systems. Molybdenum cofactor (Moco) and thiamin are sulfur-containing cofactors whose biosynthesis includes a key sulfur transfer step that uses unique sulfur carrier proteins, MoaD and ThiS. Ubiquitin, MoaD, and ThiS are all structurally related proteins whose C-termini are activated through adenylation by homologous E1-like enzymes. s2T biosynthesis may share similar chemistry with Moco and thiamin synthesis. In Saccharomyces cerevisiae, Urm1 and Uba4 function as part of a ubl protein conjugation system, though they have sequence homology to bacterial sulfur-transfer enzymes and the ability to function in sulfur transfer.

Interactions and regulation (reference wiring, genes placed by orthology):
- Key: -> activation, -| inhibition, => induced expression, =| repressed expression, --- binding, -+- dissociation, ..> indirect effect, -/- lost interaction, ... state change.
- iscS -> sseB/sseA/CEPID_05985 [TST]
- iscS -> CEPID_12415 [moeZR]

Genes:
- iscS (CEPID_05200): cysteine desulfurase family protein [K04487; EC 2.8.1.7]
- sseB (CEPID_01555): rhodanese-related sulfurtransferase [K01011; EC 2.8.1.1, 2.8.1.2]
- sseA (CEPID_02905): rhodanese-related sulfurtransferase [K01011; EC 2.8.1.1, 2.8.1.2]
- CEPID_05985: rhodanese-related sulfurtransferase [K01011; EC 2.8.1.1, 2.8.1.2]
- mnmA (CEPID_05250): tRNA (5-methylaminomethyl-2-thiouridylate)-methyltransferase [K00566; EC 2.8.1.13]
- CEPID_12415: putative molybdopterin synthase sulfurylase MoeB [K21147; EC 2.7.7.80, 2.7.7.-, 2.8.1.11, 2.8.1.-]
- CEPID_12405: thiamine biosynthesis protein ThiS [K03154]
